UMP biosynthesis via salvage pathway in Rubrobacter xylanophilus DSM 9941

Class: Pyrimidine metabolism. Proteins placed by automatic annotation (unreviewed entries).

Sub-pathway: UMP from uracil
Step 1 of 1: uracil phosphoribosyltransferase (EC 2.4.2.9). Genes: Rxyl_1648 (Q1AVG9)
  UMP + diphosphate = 5-phospho-alpha-D-ribose 1-diphosphate + uracil [RHEA:13017]
